starch degradation II in Fucus serratus
Subsystem of 16bestgem Fucus serratus MALE, a genome-scale metabolic model of Fucus serratus. It holds 5 reactions and 9 genes.

1. RXN-12203
   starch + ATP + H2O => a 6-phosphogluco-amylopectin + AMP + phosphate  (cytosol)
   Genes: (F_serratus_M_contig282_9086_1) or (F_serratus_M_contig109_816_1) or (F_serratus_M_contig161_4054_1 and F_serratus_M_contig1625_4142_1) or (F_serratus_M_contig41_12662_1)

2. RXN-12278
   an exposed unphosphorylated, unbranched malto-oligosaccharide tail on amylopectin + H2O => amylopectin + maltose  (cytosol)
   Genes: (F_serratus_M_contig195_5693_1) or (F_serratus_M_contig180_4966_1)

3. RXN-12279
   an exposed unphosphorylated, unbranched malto-oligosaccharide tail on amylopectin + H2O => maltose + an exposed unphosphorylated, (α-1,6)-branched malto-oligosaccharide tail on amylopectin  (cytosol)
   Genes: (F_serratus_M_contig195_5693_1) or (F_serratus_M_contig180_4966_1)

4. RXN-12384
   a linear malto-oligosaccharide + H2O => a linear malto-oligosaccharide + maltose  (cytosol)
   Genes: (F_serratus_M_contig195_5693_1) or (F_serratus_M_contig180_4966_1)

5. RXN-12391
   a glucan + maltotriose <=> a glucan + D-glucopyranose  (cytosol)
   Genes: F_serratus_M_contig1578_3852_1 and F_serratus_M_contig2513_8038_1

Genes: F_serratus_M_contig282_9086_1, F_serratus_M_contig109_816_1, F_serratus_M_contig161_4054_1, F_serratus_M_contig1625_4142_1, F_serratus_M_contig41_12662_1, F_serratus_M_contig195_5693_1, F_serratus_M_contig180_4966_1, F_serratus_M_contig1578_3852_1, F_serratus_M_contig2513_8038_1